Coenzyme A biosynthesis in Desulfofundulus salinus

Class: Cofactor biosynthesis. Proteins placed by automatic annotation (unreviewed entries).

Sub-pathway: CoA from (R)-pantothenate
Step 1 of 5: pantothenate kinase (EC 2.7.1.33). Genes: coaX (D7024_13290, A0A494X4F4)
  (R)-pantothenate + ATP = (R)-4'-phosphopantothenate + ADP + H(+) [RHEA:16373]
Step 3 of 5: phosphopantothenoylcysteine decarboxylase (EC 4.1.1.36); phosphopantothenate--cysteine ligase (CTP) (EC 6.3.2.5). Genes: coaBC (D7024_10230, A0A494WV14)
  N-[(R)-4-phosphopantothenoyl]-L-cysteine + H(+) = (R)-4'-phosphopantetheine + CO2 [RHEA:16793]
  (R)-4'-phosphopantothenate + L-cysteine + CTP = N-[(R)-4-phosphopantothenoyl]-L-cysteine + CMP + diphosphate + H(+) [RHEA:19397]
Step 4 of 5: pantetheine-phosphate adenylyltransferase (EC 2.7.7.3). Genes: coaD (D7024_10550, A0A494WV65)
  (R)-4'-phosphopantetheine + ATP + H(+) = 3'-dephospho-CoA + diphosphate [RHEA:19801]
Step 5 of 5: dephospho-CoA kinase (EC 2.7.1.24). Genes: coaE (D7024_01980, A0A494WY85)
  3'-dephospho-CoA + ATP = ADP + CoA + H(+) [RHEA:18245]
